Organism: Chlorobium ferrooxidans DSM 13031. Proteins placed by automatic annotation (unreviewed entries).

Sub-pathway: malonyl-CoA from acetyl-CoA
Step 1 of 1: biotin carboxylase (EC 6.3.4.14). Genes: CferDRAFT_1286 (Q0YSB2)
  N(6)-biotinyl-L-lysyl-[protein] + hydrogencarbonate + ATP = N(6)-carboxybiotinyl-L-lysyl-[protein] + ADP + phosphate + H(+) [RHEA:13501]
Step 1 of 1: acetyl-CoA carboxytransferase (EC 2.1.3.15). Genes: CferDRAFT_0145 (Q0YPB7), accA (CferDRAFT_1282, Q0YSB4), accD (CferDRAFT_2070, Q0YUG7)
  N(6)-carboxybiotinyl-L-lysyl-[protein] + acetyl-CoA = N(6)-biotinyl-L-lysyl-[protein] + malonyl-CoA [RHEA:54728]

Pathway: malonyl-CoA biosynthesis (lipid metabolism) in Chlorobium ferrooxidans DSM 13031.
